Pathway: Lysosome - Puccinia striiformis f. sp. tritici (wheat yellow rust fungus)
KEGG pathway pstr04142
Organism: Puccinia striiformis f. sp. tritici (wheat yellow rust fungus) (Eukaryotes > Fungi > Basidiomycetes > Pucciniomycetes)
Derived from the reference map by orthology, which does not show that the pathway is active here.
Class: Cellular Processes > Transport and catabolism

[Genes]
  Pst134EA_020848: hypothetical protein [K04646]
  Pst134EA_009314: hypothetical protein [K11824]
  Pst134EA_014929: hypothetical protein [K11825]
  Pst134EA_017205: hypothetical protein [K11826]
  Pst134EA_025431: hypothetical protein [K11827]
  Pst134EA_000959: hypothetical protein [K12396]
  Pst134EA_000106: hypothetical protein [K12397]
  Pst134EA_026622: hypothetical protein [K12398]
  Pst134EA_015544: hypothetical protein [K12399]
  Pst134EA_009685: hypothetical protein [K12391]
  Pst134EA_017532: hypothetical protein [K12392]
  Pst134EA_024423: hypothetical protein [K12393]
  Pst134EA_032730: uncharacterized protein [K12393]
  Pst134EA_030488: hypothetical protein [K12394]
  Pst134EA_024574: hypothetical protein [K12404]
  Pst134EA_003102: hypothetical protein [K12389]
  Pst134EA_015443: hypothetical protein [K18467]
  Pst134EA_017474: hypothetical protein [K18468]
  Pst134EA_032482: uncharacterized protein [K18468]
  Pst134EA_022960: hypothetical protein [K18466]
  Pst134EA_030433: hypothetical protein [K07897; EC 3.6.5.2]
  Pst134EA_030170: hypothetical protein [K02145; EC 7.1.2.2]
  Pst134EA_031627: uncharacterized protein [K02145; EC 7.1.2.2]
  Pst134EA_020776: hypothetical protein [K02147]
  Pst134EA_008957: hypothetical protein [K02148]
  Pst134EA_026706: hypothetical protein [K02149]
  Pst134EA_026710: hypothetical protein [K02149]
  Pst134EA_024496: hypothetical protein [K02150]
  Pst134EA_009821: hypothetical protein [K02151]
  Pst134EA_024576: hypothetical protein [K02152]
  Pst134EA_024581: hypothetical protein [K02152]
  Pst134EA_024584: hypothetical protein [K02152]
  Pst134EA_022853: hypothetical protein [K02144]
  Pst134EA_013439: hypothetical protein [K02154]
  Pst134EA_000720: hypothetical protein [K03661]
  Pst134EA_002993: hypothetical protein [K02155]
  Pst134EA_009915: hypothetical protein [K02155]
  Pst134EA_003298: hypothetical protein [K02146]
  Pst134EA_021002: hypothetical protein [K02153]
  Pst134EA_029057: hypothetical protein [K08515]
  Pst134EA_020731: hypothetical protein [K07955]
  Pst134EA_021433: hypothetical protein [K20179]
  Pst134EA_005028: hypothetical protein [K20180]
  Pst134EA_032381: uncharacterized protein [K20180]
  Pst134EA_006821: hypothetical protein [K20181]
  Pst134EA_032007: uncharacterized protein [K20181]
  Pst134EA_004693: hypothetical protein [K20182]
  Pst134EA_000935: hypothetical protein [K20183]
  Pst134EA_009234: hypothetical protein [K20184]
  Pst134EA_000076: hypothetical protein [K07203; EC 2.7.11.1]
  Pst134EA_031788: uncharacterized protein [K07203; EC 2.7.11.1]
  Pst134EA_002684: hypothetical protein [K08266]
  Pst134EA_017232: hypothetical protein [K16185]
  Pst134EA_000776: hypothetical protein [K16186]
  Pst134EA_011318: hypothetical protein [K22913; EC 3.1.3.-]
  Pst134EA_014926: hypothetical protein [K12385]
  Pst134EA_006926: hypothetical protein [K19525]
  Pst134EA_022417: hypothetical protein [K20456]
  Pst134EA_027145: hypothetical protein [K15014]
  Pst134EA_015227: hypothetical protein [K14209]
  Pst134EA_026832: hypothetical protein [K12386]
  Pst134EA_025746: hypothetical protein [K13289; EC 3.4.16.5]
  Pst134EA_015483: hypothetical protein [K01382; EC 3.4.23.34]
  Pst134EA_015493: hypothetical protein [K01382; EC 3.4.23.34]
  Pst134EA_004642: hypothetical protein [K01279; EC 3.4.14.9]
  Pst134EA_004647: hypothetical protein [K01279; EC 3.4.14.9]
  Pst134EA_004696: hypothetical protein [K01279; EC 3.4.14.9]
  Pst134EA_004703: hypothetical protein [K01279; EC 3.4.14.9]
  Pst134EA_026726: hypothetical protein [K01279; EC 3.4.14.9]
  Pst134EA_026732: hypothetical protein [K01279; EC 3.4.14.9]
  Pst134EA_027835: hypothetical protein [K01279; EC 3.4.14.9]
  Pst134EA_011485: hypothetical protein [K12373; EC 3.2.1.52]
  Pst134EA_013485: hypothetical protein [K01192; EC 3.2.1.25]
  Pst134EA_013490: hypothetical protein [K01192; EC 3.2.1.25]
  Pst134EA_013498: hypothetical protein [K01192; EC 3.2.1.25]
  Pst134EA_005377: hypothetical protein [K12350; EC 3.1.4.12]
  Pst134EA_029503: hypothetical protein [K01074; EC 3.1.2.22]
